Organism: Brassica rapa
Source: MapMan bin assignment (PLAZA 5.0)

Geranyl synthase complex (4):
BraA01t00008Z, BraA01t00198Z, BraA07t28002Z, BraA08t34199Z

Farnesyl synthase (2):
BraA06t27352Z, BraA02t08160Z

Synthase (14):
BraA01t00008Z, BraA01t00198Z, BraA01t03966Z, BraA03t13035Z, BraA03t13313Z, BraA03t15527Z, BraA04t17434Z, BraA05t21758Z, BraA05t21767Z, BraA05t22300Z, BraA07t28002Z, BraA08t34199Z, BraA09t36845Z, BraA09t41064Z

MapMan bin: Secondary metabolism > terpenoids > isoprenyl diphosphate biosynthesis
Identifier: 9.1.3
Parent bin: Secondary metabolism > terpenoids
Child terms with annotated genes: Secondary metabolism > terpenoids > isoprenyl diphosphate biosynthesis > geranyl diphosphate synthase complex (4); Secondary metabolism > terpenoids > isoprenyl diphosphate biosynthesis > farnesyl diphosphate synthase (2); Secondary metabolism > terpenoids > isoprenyl diphosphate biosynthesis > isoprenyl diphosphate synthase (IDS) (14)
